Polypeptide chain elongation in Aspergillus calidoustus

Class: Protein biosynthesis. Proteins placed by automatic annotation (unreviewed entries).

Member. Genes: ASPCAL07871 (A0A0U5HI97)
  ATP + H2O = ADP + phosphate + H(+) [RHEA:13065]
Other members. Genes: MEF1 (ASPCAL08464, A0A0U5HJT3)
